FAD biosynthesis in Brevibacterium casei

Class: Cofactor biosynthesis. Proteins placed by automatic annotation (unreviewed entries).

Sub-pathway: FAD from FMN
Step 1 of 1: FAD synthase (EC 2.7.7.2); riboflavin kinase (EC 2.7.1.26). Genes: I6H47_14630 (A0A7T3ZYG2)
  FMN + ATP + H(+) = FAD + diphosphate [RHEA:17237]
  riboflavin + ATP = FMN + ADP + H(+) [RHEA:14357]
